Gbp3
Organism: Rattus norvegicus (translated from human by orthology)
Identifier: D3ZJ56

Regulation collected from pathway and interaction resources:
Map4k4 acts on Gbp3 [HPRD, Lit-BM-17, PhosphoPoint; PMID 12387898]
Signalling regulators without a cited paper, each activates Gbp3: A6JXQ0 [Wang]
A0A0G2JSI8 regulates transcription of Gbp3 [HTRIdb; PMID 20610535]
Foxp3 regulates transcription of Gbp3 [HTRIdb; PMID 20554955]
Binding partners, no direction known: Gbp1 [HINT, IntAct; PMID 21151871, 33961781]; Gbp1-ps1 [HINT, IntAct; PMID 21151871, 33961781]; Gbp2 [HINT, IntAct; PMID 21151871, 33961781]